very long chain fatty acid biosynthesis I

Organism: Musa balbisiana
Source: MbalbisianaCyc enzyme list, placed on PMN pathways by enzyme name (computationally predicted pathway/genome database)

Identifier: PWY-5080
Synonyms: VLCFAs biosynthesis I; VLCFAs biosynthesis
Pathway class: Fatty Acid Biosynthesis
Evidence in the reference record: computational

Summary (from the reference record of this pathway):
A significant amount of the fatty acids synthesized in animals by the cytosolic enzyme complex fatty acid synthase (FAS) or taken up by the diet are further elongated into very long chain fatty acids (VLCFAs), which are at least 22 carbons in length. VLCFAs are also important in plants, where they are the main constituents of hydrophobic polymers (such as cuticular waxes, seed oils and membrane sphigolipids) that prevent dessication at the leaf surface and provide stability to pollen grains [PMID 15277688]. VLCFAs are synthesized in the endoplasmic reticulum by sequential addition of C2 moieties from malonyl-CoA to preformed C18 acyl groups derived from the de novo fatty acid biosynthesis pathway. Each elongation cycle is composed of 4 reactions, similar to that of de novo fatty acid biosynthesis, condensation of a long-chain acyl-CoA and malonyl-CoA to form a 3-oxoacyl-CoA, reduction to a 3-hydroxyacyl-CoA, dehydration to a trans-2,3-dehydroacyl-CoA, and a final reduction to yield a chain-elongated fatty acyl-CoA [PMID 16564093]. Unlike in de novo fatty acid biosynthesis, malonyl-CoA rather than a malonyl-[acp] is used in the condensing reaction. The elongation cycle is catalyzed by a membrane-bound enzyme complex, the elongase [PMID 10907783], which is composed of four enzymes, 3-ketoacyl-CoA synthase or condensing enzyme [PMID 11341960], 3-ketoacyl-CoA reductase, 3-hydroxyacyl-CoA dehydratase and enoyl-CoA reductase [PMID 15829606]. Substrate and tissue specificity of VLCFAs elongation is determined by the condensing enzyme, which catalyzes the rate-limiting reaction. Both saturated and unsaturated fatty acids are elongated via this pathway. Both NADPH and NADH were shown used as the effective reducing power in the two reduction steps, however in many reported cases NADPH is the 'preferred' reductant (reviewed in [PMID 8190743] and [PMID 16564093]).

Reactions in order:
1. a very-long-chain 2,3,4-saturated fatty acyl CoA + malonyl-CoA => a very-long-chain 3-oxoacyl-CoA + CO2 + coenzyme A (EC 2.3.1.199; RXN-7697)
   enzyme: very-long-chain 3-ketoacyl-CoA synthase, encoded by ITC1587_BCHR2_G03913, ITC1587_BCHR2_G04270, ITC1587_BCHR2_G05016, ITC1587_BCHR10_G30454, ITC1587_BCHR10_G30499, ITC1587_BCHR3_G05320, ITC1587_BCHR3_G05339, ITC1587_BCHR3_G05354, ITC1587_BCHRUN_RANDOM_G35086, ITC1587_BCHR6_G15821, ITC1587_BCHR3_G05821, ITC1587_BCHR10_G31394, ITC1587_BCHR3_G07787, ITC1587_BCHR3_G06772, ITC1587_BCHR6_G17218, ITC1587_BCHR4_G08664, ITC1587_BCHR6_G17651, ITC1587_BCHR4_G09168, ITC1587_BCHR6_G18508, ITC1587_BCHR8_G21808, ITC1587_BCHR8_G22033, ITC1587_BCHR7_G18876, ITC1587_BCHR7_G18877, ITC1587_BCHR1_G00055, ITC1587_BCHR1_G00240, ITC1587_BCHR7_G19314, ITC1587_BCHR1_G00450, ITC1587_BCHR4_G11011, ITC1587_BCHR4_G11060, ITC1587_BCHR1_G00980, ITC1587_BCHR5_G12184, ITC1587_BCHR1_G01796, ITC1587_BCHR5_G12465, ITC1587_BCHR8_G24759, ITC1587_BCHR5_G12466, ITC1587_BCHR5_G12472, ITC1587_BCHR5_G12660, ITC1587_BCHR5_G12784, ITC1587_BCHR9_G25631
2. a very-long-chain 3-oxoacyl-CoA + NADPH + H+ => a very-long-chain (3R)-3-hydroxyacyl-CoA + NADP+ (EC 1.1.1.330; RXN-7698)
   enzyme: very-long-chain 3-oxoacyl-CoA reductase, encoded by ITC1587_BCHR10_G28871, ITC1587_BCHR10_G29236, ITC1587_BCHR2_G04742, ITC1587_BCHRUN_RANDOM_G35629, ITC1587_BCHR11_G31991, ITC1587_BCHR3_G07001, ITC1587_BCHR7_G19970, ITC1587_BCHR3_G07488, ITC1587_BCHR11_G33972, ITC1587_BCHR11_G34199, ITC1587_BCHR8_G22496, ITC1587_BCHR8_G23866, ITC1587_BCHR1_G02296
3. a very-long-chain (3R)-3-hydroxyacyl-CoA => a very-long-chain (2E)-2-enoyl-CoA + H2O (EC 4.2.1.134; RXN-11750)
   enzyme: very-long-chain 3-hydroxyacyl-CoA dehydratase, encoded by ITC1587_BCHR2_G04517, ITC1587_BCHR10_G30901, ITC1587_BCHR7_G19959, ITC1587_BCHR7_G19961
4. a very-long-chain (2E)-2-enoyl-CoA + NADPH + H+ => a very-long-chain 2,3,4-saturated fatty acyl CoA + NADP+ (EC 1.3.1.93; RXN-7711)
   enzyme: very-long-chain enoyl-CoA reductase, encoded by ITC1587_BCHR6_G15232, ITC1587_BCHR10_G31222

Genes (58): ITC1587_BCHR2_G03913, ITC1587_BCHR2_G04270, ITC1587_BCHR2_G05016, ITC1587_BCHR10_G30454, ITC1587_BCHR10_G30499, ITC1587_BCHR3_G05320, ITC1587_BCHR3_G05339, ITC1587_BCHR3_G05354, ITC1587_BCHRUN_RANDOM_G35086, ITC1587_BCHR6_G15821, ITC1587_BCHR3_G05821, ITC1587_BCHR10_G31394, ITC1587_BCHR3_G07787, ITC1587_BCHR3_G06772, ITC1587_BCHR6_G17218, ITC1587_BCHR4_G08664, ITC1587_BCHR6_G17651, ITC1587_BCHR4_G09168, ITC1587_BCHR6_G18508, ITC1587_BCHR8_G21808, ITC1587_BCHR8_G22033, ITC1587_BCHR7_G18876, ITC1587_BCHR7_G18877, ITC1587_BCHR1_G00055, ITC1587_BCHR1_G00240, ITC1587_BCHR7_G19314, ITC1587_BCHR1_G00450, ITC1587_BCHR4_G11011, ITC1587_BCHR4_G11060, ITC1587_BCHR1_G00980, ITC1587_BCHR5_G12184, ITC1587_BCHR1_G01796, ITC1587_BCHR5_G12465, ITC1587_BCHR8_G24759, ITC1587_BCHR5_G12466, ITC1587_BCHR5_G12472, ITC1587_BCHR5_G12660, ITC1587_BCHR5_G12784, ITC1587_BCHR9_G25631, ITC1587_BCHR10_G28871, ITC1587_BCHR10_G29236, ITC1587_BCHR2_G04742, ITC1587_BCHRUN_RANDOM_G35629, ITC1587_BCHR11_G31991, ITC1587_BCHR3_G07001, ITC1587_BCHR7_G19970, ITC1587_BCHR3_G07488, ITC1587_BCHR11_G33972, ITC1587_BCHR11_G34199, ITC1587_BCHR8_G22496, ITC1587_BCHR8_G23866, ITC1587_BCHR1_G02296, ITC1587_BCHR2_G04517, ITC1587_BCHR10_G30901, ITC1587_BCHR7_G19959, ITC1587_BCHR7_G19961, ITC1587_BCHR6_G15232, ITC1587_BCHR10_G31222
